MapMan bin: Multi-process regulation > phosphatidylinositol and inositol phosphate system > biosynthesis > inositol phosphate kinase activities > inositol polyphosphate multikinase (IPK2)
Species: Aegilops tauschii
Database: MapMan bin assignment (PLAZA 5.0)
Identifier: 27.5.1.5.2
Parent bin: Multi-process regulation > phosphatidylinositol and inositol phosphate system > biosynthesis > inositol phosphate kinase activities

Genes assigned to this bin (1):
- AET7Gv21033900
